Pathway: Inositol phosphate metabolism - Limosilactobacillus oris
KEGG pathway lor00562
Organism: Limosilactobacillus oris (Prokaryotes > Bacteria > Bacilli > Limosilactobacillus)
Genes are placed on KEGG's reference pathway by orthology. The organism may not use every step.
Class: Metabolism > Carbohydrate metabolism

Reactions:
  1D-myo-Inositol 3-phosphate => myo-Inositol. 1D-myo-Inositol 3-phosphate + H2O <=> myo-Inositol + Orthophosphate (R01187, EC 3.1.3.25). Catalysed by myo-inositol-1(or 4)-monophosphatase: AYI71_05930.
  Inositol 1-phosphate => myo-Inositol. Inositol 1-phosphate + H2O <=> myo-Inositol + Orthophosphate (R01185, EC 3.1.3.25). Catalysed by myo-inositol-1(or 4)-monophosphatase: AYI71_05930.
  Glycerone phosphate => D-Glyceraldehyde 3-phosphate. D-Glyceraldehyde 3-phosphate <=> Glycerone phosphate (R01015, EC 5.3.1.1). Catalysed by triosephosphate isomerase (TIM): AYI71_07105, AYI71_07345, AYI71_15645.
  myo-Inositol 4-phosphate => myo-Inositol. myo-Inositol 4-phosphate + H2O <=> myo-Inositol + Orthophosphate (R01186, EC 3.1.3.25). Catalysed by myo-inositol-1(or 4)-monophosphatase: AYI71_05930.
  scyllo-Inositol <=> 2,4,6/3,5-Pentahydroxycyclohexanone. scyllo-Inositol + NADP+ <=> 2,4,6/3,5-Pentahydroxycyclohexanone + NADPH + H+ (R09954, EC 1.1.1.-). Catalysed by scyllo-inositol 2-dehydrogenase (NADP+): AYI71_11505.
